Lipopolysaccharide Biosynthesis / Recycling in Marinobacter daqiaonensis CGMCC 1 9167
Subsystem of EMBL GEMs Marinobacter daqiaonensis CGMCC 1 9167, a genome-scale metabolic model of Marinobacter daqiaonensis CGMCC 1 9167. It holds 23 reactions and 14 genes.
The model file names no subsystems; reactions are grouped by the subsystem or pathway that their identifiers have in BiGG, VMH, KEGG or MetaCyc, so a group may be only a fragment of its pathway.

1. 3-deoxy -D-manno-octulosonic -acid 8-phosphate synthase (KDOPS), EC 2.5.1.55
   D-Arabinose 5-phosphate + H2O + Phosphoenolpyruvate -> 3-Deoxy-D-manno-octulosonate 8-phosphate + Phosphate  (cytosol)
   Genes: WP_092008303.1

2. 3-deoxy-manno-octulosonate-8-phosphatase (KDOPP), EC 3.1.3.45
   H2O + 3-Deoxy-D-manno-octulosonate 8-phosphate -> 3-Deoxy-D-manno-2-octulosonate + Phosphate  (cytosol)
   Genes: WP_092009551.1

3. 3-deoxy-manno-octulosonate cytidylyltransferase (KDOCT2), EC 2.7.7.38
   CTP + 3-Deoxy-D-manno-2-octulosonate -> CMP-3-deoxy-D-manno-octulosonate + Diphosphate  (cytosol)
   Genes: WP_092008943.1

4. 3-deoxy-D-manno-octulosonic acid transferase (MOAT), EC 2.4.99.12
   CMP-3-deoxy-D-manno-octulosonate + 2,3,2'3'-Tetrakis(beta-hydroxymyristoyl)-D-glucosaminyl-1,6-beta-D-glucosamine 1,4'-bisphosphate -> CMP + H+ + KDO-lipid IV(A)  (cytosol)
   Genes: WP_092016307.1

5. 3-deoxy-D-manno-octulosonic acid transferase (MOAT2), EC 2.4.99.13
   CMP-3-deoxy-D-manno-octulosonate + KDO-lipid IV(A) -> CMP + H+ + KDO(2)-lipid IV(A)  (cytosol)
   Genes: WP_092016307.1

6. Endotoxin Synthesis (lauroyl transferase) (EDTXS1), EC 2.3.1.241
   Dodecanoyl-ACP (n-C12:0ACP) + KDO(2)-lipid IV(A) -> Acyl carrier protein + KDO(2)-lipid IV(A) with laurate  (cytosol)
   Genes: WP_092016304.1

7. UDP-N-acetylglucosamine acyltransferase (UAGAAT), EC 2.3.1.129
   (R)-3-Hydroxytetradecanoyl-[acyl-carrier protein] + UDP-N-acetyl-D-glucosamine <-> Acyl carrier protein + UDP-3-O-(3-hydroxytetradecanoyl)-N-acetylglucosamine  (cytosol)
   Genes: WP_092009392.1 or (WP_091848505.1 and WP_092009392.1)

8. UDP-3-O-acetylglucosamine deacetylase (UHGADA), EC 3.5.1.108
   H2O + UDP-3-O-(3-hydroxytetradecanoyl)-N-acetylglucosamine -> Acetate + UDP-3-O-(3-hydroxytetradecanoyl)-D-glucosamine  (cytosol)
   Genes: WP_092013841.1

9. UDP-3-O-(3-hydroxymyristoyl)glucosamine acyltransferase (U23GAAT), EC 2.3.1.191
   (R)-3-Hydroxytetradecanoyl-[acyl-carrier protein] + UDP-3-O-(3-hydroxytetradecanoyl)-D-glucosamine -> Acyl carrier protein + H+ + UDP-2,3-bis(3-hydroxytetradecanoyl)glucosamine  (cytosol)
   Genes: WP_092009396.1

10. Lipid A disaccaride synthase (LPADSS), EC 2.4.1.182
   2,3-Bis(3-hydroxytetradecanoyl)-beta-D-glucosaminyl 1-phosphate + UDP-2,3-bis(3-hydroxytetradecanoyl)glucosamine -> H+ + Lipid A Disaccharide + UDP  (cytosol)
   Genes: WP_092013320.1

11. Tetraacyldisaccharide 4'kinase (TDSK), EC 2.7.1.130
   ATP + Lipid A Disaccharide -> ADP + H+ + 2,3,2'3'-Tetrakis(beta-hydroxymyristoyl)-D-glucosaminyl-1,6-beta-D-glucosamine 1,4'-bisphosphate  (cytosol)
   Genes: WP_092008946.1

12. UDP-sugar hydrolase (USHD), EC 3.6.1.54
   H2O + UDP-2,3-bis(3-hydroxytetradecanoyl)glucosamine -> 2 H+ + 2,3-Bis(3-hydroxytetradecanoyl)-beta-D-glucosaminyl 1-phosphate + UMP  (cytosol)
   Genes: WP_092009136.1

13. Endotoxin Synthesis (myristoyl transferase) (EDTXS2), EC 2.3.1.243
   KDO(2)-lipid IV(A) with laurate + Myristoyl-ACP (n-C14:0ACP) -> Acyl carrier protein + KDO(2)-lipid (A)  (cytosol)

14. Lipid A transport via ABC system (periplasm) (LIPAabcpp)
   ATP [cytosol] + H2O [cytosol] + KDO(2)-lipid (A) [cytosol] -> ADP [cytosol] + H+ [cytosol] + Phosphate [cytosol] + KDO(2)-lipid (A) [periplasm]
   Genes: WP_092008947.1 or WP_092012216.1

15. Lipid A transport via vector (periplasm to extracellular) (LIPAtex)
   KDO(2)-lipid (A) [periplasm] -> KDO(2)-lipid (A) [extracellular space]

16. Endotoxin Synthesis (palmitoleoyl ACP) (EDTXS3)
   Cis-hexadec-9-enoyl-[acyl-carrier protein] (n-C16:1) + KDO(2)-lipid IV(A) -> Acyl carrier protein + KDO(2)-lipid IV(A) with palmitoleoyl  (cytosol)
   Genes: WP_092016304.1

17. Endotoxin Synthesis (myristoyl transferase) (EDTXS4)
   KDO(2)-lipid IV(A) with palmitoleoyl + Myristoyl-ACP (n-C14:0ACP) -> Acyl carrier protein + Cold adapted KDO(2)-lipid (A)  (cytosol)

18. Lipid (cold) A transport via ABC system (periplasm) (LIPACabcpp)
   ATP [cytosol] + H2O [cytosol] + Cold adapted KDO(2)-lipid (A) [cytosol] -> ADP [cytosol] + H+ [cytosol] + Phosphate [cytosol] + Cold adapted KDO(2)-lipid (A) [periplasm]
   Genes: WP_092008947.1

19. Cold lipid A transport via vector (periplasm to extracellular) (CLIPAtex)
   Cold adapted KDO(2)-lipid (A) [periplasm] -> Cold adapted KDO(2)-lipid (A) [extracellular space]

20. Galactosyltransferase LPS O antigen biosynthesis (OGLT)
   Undecaprenyl phosphate + UDPgalactose -> UMP + Undecaprenyl-diphosphate-galactose  (cytosol)

21. Rhamnosyl transferase LPS O antigen biosynthesis (ORLT)
   DTDP-L-rhamnose + Undecaprenyl-diphosphate-galactose -> DTDP + H+ + Undecaprenyl-diphosphate-galactose-rhamnose  (cytosol)

22. Mannosyl transferase LPS O antigen biosynthesis (OMLT)
   GDP-D-mannose + Undecaprenyl-diphosphate-galactose-rhamnose -> GDP + H+ + Undecaprenyl-diphosphate-galactose-rhamnose-mannose  (cytosol)

23. Abequosyl transferase LPS O antigen biosynthesis (OALT)
   Undecaprenyl-diphosphate-galactose-rhamnose-mannose + CDP-abequose -> CDP + H+ + Undecaprenyl diphosphate galactose-rhamnose-mannose-abequose  (cytosol)

Genes: WP_092016304.1, WP_092008943.1, WP_092009551.1, WP_092008303.1, WP_092008947.1, WP_092012216.1, WP_092013320.1, WP_092016307.1, WP_092008946.1, WP_092009396.1, WP_092009392.1, WP_091848505.1, WP_092013841.1, WP_092009136.1